# Vesicle trafficking > post-Golgi trafficking > target membrane fusion > membrane fusion complexes > non-SNARE-type phytolongin

Organism: Cardamine hirsuta
Source: MapMan bin assignment (PLAZA 5.0)

Genes assigned to this bin (3):
- CARHR032910
- CARHR256650
- CARHR265980

Identifier: 22.3.5.1.6
Parent bin: Vesicle trafficking > post-Golgi trafficking > target membrane fusion > membrane fusion complexes
